Glutathione redox reactions I

Organism: Arabidopsis halleri
Source: Plant Reactome R-AHA-1119437

Inferred computationally, by protein orthology, from the curated rice pathway; names of forms and residue numbers follow that pathway's proteins.

Parent pathway: Cofactor biosyntheses

Steps in order:

(1) glutathione peroxidase
Inputs: H2O2 + 2 GSH
Outputs: GSSG + 2 H2O
Takes place in: cytosol
Catalyst: Glutathione peroxidase., glutathione peroxidase activity (EC 1.11.1.9)
Where:
  GSH = glutathionate(1-)
  GSSG = glutathione disulfide(2-)
  Glutathione peroxidase. = any of Homologues of glutathione peroxidase domain containing protein (LOC_OS03G24380.1), Homologues of glutathione peroxidase (LOC_OS06G08670.1), g20704, Homologues of glutathione peroxidase (LOC_OS11G18170.1)
  Homologues of glutathione peroxidase domain containing protein (LOC_OS03G24380.1) = any of g05276, g09508
  Homologues of glutathione peroxidase (LOC_OS06G08670.1) = any of g00793, g22371
  Homologues of glutathione peroxidase (LOC_OS11G18170.1) = any of g07912, g17999
Next: step 2

(2) Glutathione-disulfide reductase
Inputs: GSSG + NADPH + H+
Outputs: 2 GSH + NADP+
Takes place in: cytosol
Catalyst: Glutathione-disulfide reductase., glutathione-disulfide reductase (NADPH) activity (EC 1.8.1.7)
Where:
  Glutathione-disulfide reductase. = any of g24048, g11485
Next: step 1

Genes (9): g00793, g05276, g07912, g09508, g11485, g17999, g20704, g22371, g24048